Thiamine diphosphate biosynthesis in Schaalia turicensis ACS-279-V-Col4

Class: Cofactor biosynthesis. Proteins placed by automatic annotation (unreviewed entries).

Sub-pathway: 4-amino-2-methyl-5-diphosphomethylpyrimidine from 5-amino-1-(5-phospho-D-ribosyl)imidazole
Step 2 of 3: hydroxymethylpyrimidine kinase (EC 2.7.1.49); phosphooxymethylpyrimidine kinase (EC 2.7.4.7). Genes: HMPREF9241_00307 (K0Z694)
  4-amino-5-hydroxymethyl-2-methylpyrimidine + ATP = 4-amino-2-methyl-5-(phosphooxymethyl)pyrimidine + ADP + H(+) [RHEA:23096]
  4-amino-2-methyl-5-(phosphooxymethyl)pyrimidine + ATP = 4-amino-2-methyl-5-(diphosphooxymethyl)pyrimidine + ADP [RHEA:19893]

Sub-pathway: 4-methyl-5-(2-phosphoethyl)-thiazole from 5-(2-hydroxyethyl)-4-methylthiazole
Step 1 of 1: hydroxyethylthiazole kinase (EC 2.7.1.50). Genes: thiM (HMPREF9241_00309, K0YVM3)
  5-(2-hydroxyethyl)-4-methylthiazole + ATP = 4-methyl-5-(2-phosphooxyethyl)-thiazole + ADP + H(+) [RHEA:24212]

Sub-pathway: thiamine phosphate from 4-amino-2-methyl-5-diphosphomethylpyrimidine and 4-methyl-5-(2-phosphoethyl)-thiazole
Step 1 of 1: thiamine phosphate synthase (EC 2.5.1.3). Genes: thiE (HMPREF9241_00308, K0ZIW1)
  2-(2-carboxy-4-methylthiazol-5-yl)ethyl phosphate + 4-amino-2-methyl-5-(diphosphooxymethyl)pyrimidine + 2 H(+) = thiamine phosphate + CO2 + diphosphate [RHEA:47848]
  4-methyl-5-(2-phosphooxyethyl)-thiazole + 4-amino-2-methyl-5-(diphosphooxymethyl)pyrimidine + H(+) = thiamine phosphate + diphosphate [RHEA:22328]
  2-[(2R,5Z)-2-carboxy-4-methylthiazol-5(2H)-ylidene]ethyl phosphate + 4-amino-2-methyl-5-(diphosphooxymethyl)pyrimidine + 2 H(+) = thiamine phosphate + CO2 + diphosphate [RHEA:47844]

Sub-pathway: thiamine diphosphate from thiamine phosphate
Step 1 of 1: thiamine-phosphate kinase (EC 2.7.4.16). Genes: thiL (HMPREF9241_01460, K0ZDC9)
  thiamine phosphate + ATP = thiamine diphosphate + ADP [RHEA:15913]
